Gut microbiome atlas model msp_1745: Peptidoglycan biosynthesis
Organism: Candidatus Melainabacteria bacterium js4906-23-3 S14 33 15 (metagenomic species pangenome msp_1745)
9 reactions.
The model file names no subsystems; reactions are grouped by the subsystem or pathway that their identifiers have in BiGG, VMH, KEGG or MetaCyc, so a group may be only a fragment of its pathway.

1. UDP-N-acetylmuramoyl-L-alanyl-D-glutamyl-L-lysine:alanyl-D-alanine, EC 6.3.2.10
   ATP + Ala-Ala + UDP-N-acetylmuramoyl-L-alanyl-D-glutamyl-L-lysine -> ADP + Phosphate + H+ + UDP-N-acetylmuramoyl-L-alanyl-D-glutamyl-L-lysyl-D-alanyl-D-alanine  (cytosol)

2. UDP-N-acetylmuramoyl-L-alanyl-D-glutamyl-L-lysine:alanyl-D-alanine, EC 6.3.2.10
   ATP + Ala-Ala + UDP-N-acetylmuramoyl-L-alanyl-gamma-D-glutamyl-L-lysine -> ADP + Phosphate + H+ + UDPMurAc(oyl-L-Ala-D-gamma-Glu-L-Lys-D-Ala-D-Ala)  (cytosol)

3. UDPMurAc(oyl-L-Ala-D-gamma-Glu-L-Lys-D-Ala-D-Ala):undecaprenyl-, EC 2.7.8.13
   Undecaprenylphosphate + UDPMurAc(oyl-L-Ala-D-gamma-Glu-L-Lys-D-Ala-D-Ala) <-> UMP + MurAc(oyl-L-Ala-D-gamma-Glu-L-Lys-D-Ala-D-Ala)-diphospho- undecaprenol  (cytosol)

4. UDPMurAc(oyl-L-Ala-D-gamma-Glu-L-Lys-D-Ala-D-Ala):undecaprenyl-, EC 2.7.8.13
   Undecaprenylphosphate + UDP-N-acetylmuramoyl-L-alanyl-D-glutamyl-6-carboxy-L-lysyl-D-alanyl- D-alanine <-> UMP + Undecaprenyl-diphospho-N-acetylmuramoyl-L-alanyl-D-glutamyl-meso-2-6-diaminopimeloyl-D-alanyl-D-alanine  (cytosol)

5. UDP-N-acetylglucosamine-N-acetylmuramyl-(pentapeptide)pyrophosphoryl-undecaprenol N-acetylglucosamine transferase, EC 2.4.1.227
   UDP-N-acetylglucosamine + Undecaprenyl-diphospho-N-acetylmuramoyl-L-alanyl-D-glutamyl-meso-2-6-diaminopimeloyl-D-alanyl-D-alanine <-> UDP + Undecaprenyl-diphospho-N-acetylmuramoyl--N-acetylglucosamine-L-ala-D-glu-meso-2-6-diaminopimeloyl-D-ala-D-ala  (cytosol)

6. UDP-N-acetylglucosamine-N-acetylmuramyl-(pentapeptide)pyrophosphoryl-undecaprenol N-acetylglucosamine transferase, EC 2.4.1.227
   UDP-N-acetylglucosamine + MurAc(oyl-L-Ala-D-gamma-Glu-L-Lys-D-Ala-D-Ala)-diphospho- undecaprenol <-> UDP + Undecaprenyl-diphospho-N-acetylmuramoyl-(N-acetylglucosamine)-L-alanyl-gamma-D-glutamyl-L-lysyl-D-alanyl-D-alanine  (cytosol)

7. Undecaprenyl-diphospho-N-acetylmuramoyl-(N-acetylglucosamine)-, EC 6.3.1.2
   ATP + NH3 + Undecaprenyl-diphospho-N-acetylmuramoyl-(N-acetylglucosamine)-L-alanyl-gamma-D-glutamyl-L-lysyl-D-alanyl-D-alanine -> ADP + Phosphate + H+ + Undecaprenyl-diphospho-N-acetylmuramoyl-(N-acetylglucosamine)-L-alanyl-D-isoglutaminyl-L-lysyl-D-alanyl-D-alanine  (cytosol)

8. ATP:undecaprenol phosphotransferase, EC 2.7.1.66
   ATP + Undecaprenol -> ADP + Undecaprenylphosphate  (cytosol)

9. Undecaprenyl-diphosphate phosphohydrolase, EC 3.6.1.27
   H2O + Bactoprenyl diphosphate -> Phosphate + H+ + Undecaprenylphosphate  (cytosol)